MapMan bin: Nucleotide metabolism > purines > phosphotransfers
Species: Tarenaya hassleriana
Database: MapMan bin assignment (PLAZA 5.0)
Identifier: 6.1.4
Parent bin: Nucleotide metabolism > purines
Child terms with annotated genes: Nucleotide metabolism > purines > phosphotransfers > adenylate kinase (7); Nucleotide metabolism > purines > phosphotransfers > guanylate kinase (2)

Nucleotide metabolism > purines > phosphotransfers > adenylate kinase (7):
THA.LOC104823444 THA.LOC104798951 THA.LOC104811598 THA.LOC104802376 THA.LOC104807203 THA.LOC104825011 THA.LOC104824241

Nucleotide metabolism > purines > phosphotransfers > guanylate kinase (2):
- THA.LOC104802208
- THA.LOC104824454
